Organism: Dysgonomonas mossii DSM 22836. Proteins placed by automatic annotation (unreviewed entries).

Sub-pathway: formate from pyruvate
Step 1 of 1: formate C-acetyltransferase (EC 2.3.1.54). Genes: HMPREF9456_00521 (F8WW32)
  formate + acetyl-CoA = pyruvate + CoA [RHEA:11844]

Pathway: pyruvate fermentation (fermentation) in Dysgonomonas mossii DSM 22836.
